OPUNC01G38680 targets (part 4 of 6)
Oryza punctata, PlantRegMap

Method: promoter scan with the factor's binding motif, no further support

Genes with the motif in their promoter, continued:
OPUNC05G21360, OPUNC03G05140, OPUNC05G12260, OPUNC01G08040, OPUNC07G11690, OPUNC07G11660, OPUNC06G14620, OPUNC12G08050, OPUNC01G08250, OPUNC07G21460, OPUNC03G24550, OPUNC02G34010, OPUNC11G05670, OPUNC12G06320, OPUNC07G17540, OPUNC10G13780, OPUNC03G07390, OPUNC10G17830, OPUNC03G19830, OPUNC05G11370, OPUNC07G09010, OPUNC02G17660, OPUNC07G13630, OPUNC02G33050, OPUNC10G00230,
OPUNC03G37360, EPlOPUG00000001140, OPUNC05G09920, OPUNC05G22730, OPUNC12G09080, OPUNC07G03140, OPUNC03G33770, OPUNC02G21840, OPUNC10G17510, OPUNC09G09070, OPUNC12G02820, OPUNC03G33700, OPUNC10G16960, OPUNC11G03260, OPUNC04G04930, OPUNC02G19810, OPUNC01G11560, OPUNC06G17670, OPUNC10G06380, OPUNC01G29840, OPUNC06G25900, OPUNC07G04960, OPUNC03G12750, OPUNC01G26680, OPUNC11G04660,
OPUNC07G19850, OPUNC04G14100, OPUNC01G00250, OPUNC07G09190, OPUNC08G14560, OPUNC06G24430, OPUNC05G15200, OPUNC01G09310, OPUNC10G03220, OPUNC08G16680, OPUNC03G37380, OPUNC10G13790, OPUNC11G18630, OPUNC01G15320, OPUNC06G20160, OPUNC04G14340, OPUNC01G04930, OPUNC04G27540, OPUNC02G33560, OPUNC12G15180, OPUNC11G19570, OPUNC08G08290, OPUNC01G07380, OPUNC09G14010, OPUNC05G03230,
OPUNC04G18170, OPUNC05G19260, OPUNC02G04260, OPUNC10G11680, OPUNC01G37820, OPUNC03G03200, OPUNC09G05130, OPUNC10G11130, OPUNC03G23360, OPUNC04G26380, OPUNC02G24040, OPUNC09G05820, OPUNC05G14420, OPUNC12G07280, OPUNC01G11770, OPUNC09G11790, OPUNC07G00490, OPUNC06G15720, OPUNC04G12980, OPUNC12G08770, OPUNC08G01360, OPUNC12G11050, OPUNC04G18040, OPUNC09G17040, OPUNC03G25850,
OPUNC04G15660, OPUNC01G38460, OPUNC01G40830, OPUNC03G01060, OPUNC12G08070, OPUNC08G08830, OPUNC08G03100, OPUNC07G12960, OPUNC04G13310, OPUNC12G06810, OPUNC06G15610, OPUNC12G01260, OPUNC04G02680, OPUNC11G08100, OPUNC08G06220, OPUNC03G28120, OPUNC12G17230, OPUNC06G11190, OPUNC01G05130, OPUNC08G18140, OPUNC11G14160, OPUNC01G42150, OPUNC10G06710, OPUNC07G01730, OPUNC04G04430,
OPUNC08G19220, OPUNC01G14120, OPUNC03G33320, OPUNC05G01770, OPUNC04G24980, OPUNC09G10920, OPUNC10G16610, OPUNC07G01980, OPUNC07G01720, OPUNC10G04500, OPUNC05G16660, OPUNC11G14540, OPUNC01G37600, OPUNC12G02550, OPUNC03G33820, OPUNC02G02670, OPUNC10G03650, OPUNC04G13920, OPUNC10G18000, OPUNC10G09890, OPUNC01G06140, OPUNC05G01810, OPUNC04G08790, OPUNC07G24260, OPUNC03G34100,
OPUNC04G20440, OPUNC10G03120, OPUNC10G06660, OPUNC03G16700, OPUNC05G08440, OPUNC05G11250, OPUNC02G08080, OPUNC02G35150, OPUNC08G19470, OPUNC12G04100, OPUNC04G02170, OPUNC07G13580, OPUNC06G06820, OPUNC06G23420, OPUNC08G04240, OPUNC03G31290, OPUNC02G04370, OPUNC06G15570, OPUNC09G04920, OPUNC03G30640, OPUNC08G10350, OPUNC11G15570, OPUNC05G11670, OPUNC03G23880, OPUNC04G16410,
OPUNC02G05850, EPlOPUG00000000864, EPlOPUG00000002462, OPUNC01G35460, OPUNC08G09510, OPUNC07G15440, OPUNC05G04740, EPlOPUG00000003863, OPUNC04G26560, OPUNC08G13890, OPUNC03G35230, OPUNC08G19600, OPUNC07G16720, OPUNC10G03510, OPUNC03G22750, OPUNC04G21130, EPlOPUG00000002183, OPUNC11G08540, OPUNC07G12240, OPUNC10G13590, OPUNC11G04620, OPUNC04G26950, OPUNC01G09620, OPUNC05G04790, OPUNC08G10330,
OPUNC03G28460, OPUNC03G10790, OPUNC07G17740, OPUNC08G05130, OPUNC01G20480, OPUNC02G00510, OPUNC04G14190, OPUNC04G10190, OPUNC01G24580, OPUNC03G12160, OPUNC01G00220, OPUNC06G25050, OPUNC10G14430, OPUNC09G00530, OPUNC07G16730, OPUNC01G22820, OPUNC02G20480, OPUNC02G30380, EPlOPUG00000000558, OPUNC07G11430, OPUNC10G17750, OPUNC02G26170, OPUNC03G22010, OPUNC07G03890, OPUNC01G05540,
OPUNC02G31220, OPUNC07G21210, EPlOPUG00000001092, OPUNC06G23080, OPUNC07G13710, OPUNC06G08520, OPUNC01G08780, OPUNC03G31020, OPUNC01G35830, OPUNC03G33910, OPUNC02G25500, OPUNC01G28850, OPUNC12G18470, OPUNC08G14820, OPUNC12G13500, OPUNC05G09060, OPUNC07G22550, OPUNC03G28600, OPUNC03G36780, OPUNC02G17470, OPUNC07G03760, OPUNC06G14660, OPUNC02G23010, OPUNC03G22420, OPUNC02G10110,
OPUNC02G17930, OPUNC09G03710, OPUNC03G29360, OPUNC03G17110, OPUNC02G18560, OPUNC04G05220, OPUNC02G10490, OPUNC11G17450, OPUNC09G16270, OPUNC06G03360, OPUNC02G09760, OPUNC12G01090, OPUNC07G03940, OPUNC03G35760, OPUNC08G02400, OPUNC03G27000, OPUNC10G15210, OPUNC07G03110, OPUNC08G14140, OPUNC01G33290, OPUNC07G11830, OPUNC02G06540, OPUNC05G17310, OPUNC06G04290, OPUNC09G01340,
OPUNC03G38190, OPUNC05G02830, OPUNC11G14920, EPlOPUG00000005120, OPUNC12G14320, OPUNC06G24930, OPUNC07G08020, OPUNC04G19150, OPUNC03G17070, EPlOPUG00000004342, OPUNC03G36960, EPlOPUG00000001003, OPUNC07G02350, OPUNC03G12480, OPUNC03G01790, OPUNC03G19420, OPUNC01G06540, OPUNC12G11060, OPUNC02G33290, OPUNC11G09500, OPUNC01G37710, OPUNC03G04330, EPlOPUG00000002440, OPUNC02G28730, OPUNC07G24020,
OPUNC01G44270, OPUNC07G17060, OPUNC06G22370, OPUNC05G06140, OPUNC04G15850, OPUNC04G27280, OPUNC01G25130, OPUNC01G33310, OPUNC08G20590, OPUNC02G18480, OPUNC05G17760, OPUNC12G17630, OPUNC06G24470, OPUNC06G16510, OPUNC01G02530, OPUNC02G24620, OPUNC08G06260, OPUNC05G14230, OPUNC08G03620, OPUNC02G20100, OPUNC03G30030, OPUNC02G09170, OPUNC06G05120, OPUNC03G10390, EPlOPUG00000000788,
OPUNC02G04450, OPUNC02G09070, OPUNC07G08110, OPUNC08G08760, OPUNC04G05160, OPUNC06G12400, OPUNC08G09760, OPUNC03G07710, OPUNC03G26490, OPUNC02G01790, EPlOPUG00000002085, OPUNC12G13530, OPUNC03G13320, OPUNC06G16900, OPUNC01G04990, OPUNC02G26930, OPUNC11G03440, OPUNC03G31640, OPUNC04G22820, OPUNC02G31460, EPlOPUG00000003741, OPUNC01G32490, OPUNC12G05170, OPUNC04G06490, OPUNC03G16790,
OPUNC07G25610, EPlOPUG00000002073, OPUNC01G11680, OPUNC05G12600, OPUNC12G02050, OPUNC07G00670, OPUNC01G42360, OPUNC11G08970, OPUNC01G09740, OPUNC03G11920, OPUNC03G07730, OPUNC05G05390, OPUNC09G07800, OPUNC05G25590, OPUNC03G02730, OPUNC01G02190, OPUNC06G14460, OPUNC04G13860, OPUNC01G05340, OPUNC02G21760, OPUNC12G03140, OPUNC08G08070, OPUNC05G20100, OPUNC02G02500, EPlOPUG00000000204,
OPUNC04G17710, OPUNC12G12370, OPUNC03G16640, EPlOPUG00000002272, OPUNC12G12310, OPUNC07G05250, OPUNC12G05970, OPUNC05G02510, OPUNC02G27920, OPUNC03G11710, OPUNC04G27950, OPUNC03G01490, OPUNC01G41160, OPUNC03G16200, OPUNC10G11560, OPUNC09G17830, OPUNC12G01490, OPUNC01G12780, OPUNC04G17140, OPUNC08G01120, OPUNC11G17040, OPUNC01G11010, OPUNC01G07440, OPUNC07G25490, OPUNC11G10910,
OPUNC09G15480, OPUNC12G11100, OPUNC04G12160, OPUNC01G32350, OPUNC10G07100, OPUNC04G05030, OPUNC04G20460, OPUNC02G02640, OPUNC10G15450, OPUNC03G12080, OPUNC05G22900, OPUNC02G07170, OPUNC04G18420, OPUNC11G13840, OPUNC11G19090, OPUNC02G10960, OPUNC11G13770, OPUNC08G10630, OPUNC03G14440, OPUNC05G21160, OPUNC06G19190, OPUNC03G33430, OPUNC01G16420, OPUNC07G09660, OPUNC11G18610,
OPUNC02G07130, OPUNC03G35650, OPUNC09G06680, OPUNC06G22990, OPUNC10G12770, OPUNC03G01990, OPUNC11G08070, OPUNC11G04480, OPUNC02G03530, OPUNC02G07460, OPUNC11G13220, OPUNC09G18760, OPUNC01G36680, OPUNC10G10420, OPUNC08G21300, OPUNC03G35800, OPUNC05G00120, OPUNC08G06830, OPUNC03G06580, OPUNC12G01610, OPUNC08G07140, OPUNC05G00430, OPUNC11G18490, OPUNC01G21160, OPUNC01G05460,
OPUNC01G04140, OPUNC08G17840, OPUNC01G31960, OPUNC02G32950, OPUNC07G05500, OPUNC04G12480, OPUNC02G35120, OPUNC08G12680, OPUNC03G27480, OPUNC10G16820, OPUNC03G21470, OPUNC02G31510, OPUNC01G08130, OPUNC11G17890, OPUNC02G16100, OPUNC06G03440, OPUNC04G19960, OPUNC07G21970, OPUNC01G44460, OPUNC01G27830, OPUNC08G00120, OPUNC05G07070, OPUNC01G40120, OPUNC06G12290, OPUNC10G13190,
OPUNC06G01900, OPUNC03G31830, OPUNC03G33550, OPUNC08G10680, OPUNC01G22510, OPUNC02G03010, OPUNC03G01890, OPUNC01G24070, OPUNC02G14510, OPUNC01G13820, OPUNC09G11340, OPUNC07G12660, OPUNC06G12570, OPUNC09G10380, OPUNC12G00820, OPUNC03G13340, OPUNC02G03670, OPUNC11G09400, OPUNC12G08200, OPUNC12G12820, OPUNC02G25690, OPUNC08G07590, EPlOPUG00000002998, OPUNC11G15410, OPUNC04G07720,
OPUNC09G02050, OPUNC03G27620, OPUNC01G09150, OPUNC02G26630, OPUNC03G08000, OPUNC03G00440, OPUNC02G06150, OPUNC01G26110, OPUNC01G23050, OPUNC11G16770, OPUNC08G02180, OPUNC08G20480, OPUNC03G16510, OPUNC10G05590, OPUNC08G09560, OPUNC02G22080, OPUNC03G31360, OPUNC03G05380, OPUNC06G06490, OPUNC08G04010, OPUNC09G14160, OPUNC07G20140, OPUNC05G10580, OPUNC02G16790, OPUNC05G24960,
OPUNC01G41730, OPUNC03G33240, OPUNC08G20200, OPUNC04G21850, OPUNC04G10890, OPUNC09G04570, OPUNC01G38020, OPUNC02G16320, OPUNC07G02410, OPUNC11G14830, OPUNC04G03640, OPUNC02G29120, OPUNC03G18440, OPUNC11G07620, OPUNC05G18900, EPlOPUG00000002849, OPUNC02G06710, OPUNC01G19070, OPUNC04G20680, OPUNC05G11050, OPUNC11G00240, OPUNC05G23450, OPUNC03G01730, OPUNC09G01460, OPUNC08G20610,
OPUNC04G21920, OPUNC02G29310, OPUNC12G15820, OPUNC03G36700, OPUNC08G00400, OPUNC02G00210, OPUNC01G32540, OPUNC10G14910, OPUNC12G04590, OPUNC04G15870, OPUNC01G22950, OPUNC06G21410, OPUNC09G04930, OPUNC05G09430, OPUNC01G06260, OPUNC08G11680, OPUNC01G12250, OPUNC08G17010, OPUNC03G14270, OPUNC04G25600, OPUNC07G04000, OPUNC08G14510, OPUNC08G13180, OPUNC12G10250, OPUNC03G07030,
OPUNC04G18860, OPUNC03G02250, OPUNC06G04920, OPUNC03G23860, EPlOPUG00000002468, OPUNC07G04110, OPUNC05G05920, OPUNC03G28800, OPUNC07G19880, OPUNC07G07770, OPUNC01G15550, OPUNC02G15990, OPUNC02G20390, OPUNC08G00180, OPUNC02G10970, OPUNC01G30330, OPUNC04G08180, OPUNC10G13900, OPUNC12G04890, OPUNC02G34440, OPUNC08G16790, EPlOPUG00000000716, OPUNC02G24540, OPUNC05G12200, OPUNC10G09480,
OPUNC01G38180, OPUNC07G12830, OPUNC05G13010, OPUNC07G23350, OPUNC12G03310, OPUNC02G33430, OPUNC04G00800, OPUNC02G19980, OPUNC11G14280, OPUNC05G18230, OPUNC05G13550, OPUNC07G16040, OPUNC09G10190, OPUNC11G10320, OPUNC02G07090, OPUNC04G15360, OPUNC06G03380, OPUNC07G03250, OPUNC06G05250, OPUNC01G10460, OPUNC08G09240, EPlOPUG00000002645, OPUNC02G02010, OPUNC02G29790, OPUNC08G11040,
OPUNC01G05670, OPUNC12G15330, OPUNC07G07790, OPUNC12G02520, OPUNC01G16140, OPUNC06G12100, OPUNC03G01330, OPUNC01G39420, OPUNC06G16170, OPUNC06G19080, OPUNC04G12100, OPUNC02G01440, OPUNC05G17290, OPUNC07G21650, OPUNC05G17050, OPUNC06G06040, OPUNC03G03660, OPUNC06G24530, OPUNC07G16820, OPUNC07G25540, OPUNC05G15240, OPUNC01G44220, OPUNC09G15860, OPUNC05G16490, OPUNC03G23350,
OPUNC06G04230, OPUNC01G17160, OPUNC01G34820, OPUNC02G16300, OPUNC05G00460, OPUNC09G01440, EPlOPUG00000000930, OPUNC03G28510, OPUNC09G02850, OPUNC11G01150, OPUNC12G11610, OPUNC02G02050, OPUNC01G14070, OPUNC12G11520, OPUNC03G36240, EPlOPUG00000001607, OPUNC01G33860, OPUNC07G09330, OPUNC05G02550, EPlOPUG00000000062, OPUNC08G05660, OPUNC03G04690, OPUNC03G35680, OPUNC03G22390, OPUNC07G23840,
OPUNC01G33530, OPUNC01G03390, OPUNC01G05560, OPUNC01G35120, OPUNC07G01520, OPUNC12G15550, OPUNC07G17110, OPUNC05G23430, OPUNC01G38530, OPUNC04G11890, OPUNC02G16900, OPUNC05G20140, OPUNC07G17010, OPUNC07G08720, OPUNC03G08910, OPUNC09G12650, OPUNC09G14880, OPUNC03G37550, EPlOPUG00000000242, OPUNC12G14960, OPUNC08G08490, OPUNC05G25110, OPUNC08G20280, OPUNC05G10010, OPUNC01G44140,
OPUNC08G19900, OPUNC09G07470, OPUNC02G35710, EPlOPUG00000003258, OPUNC01G42560, OPUNC09G04980, OPUNC04G26880, OPUNC07G04760, OPUNC10G14080, OPUNC03G28530, OPUNC02G12300, OPUNC05G03600, OPUNC09G16170, OPUNC01G37000, OPUNC01G23210, OPUNC03G20680, OPUNC05G05350, OPUNC05G06980, OPUNC09G12050, OPUNC01G03580, OPUNC08G00840, OPUNC05G04410, OPUNC01G17940, OPUNC03G01530, OPUNC01G39530,
OPUNC08G17780, OPUNC03G33650, OPUNC02G02540, OPUNC07G25750, OPUNC04G12740, OPUNC03G26810, OPUNC01G10420, OPUNC09G10500, OPUNC10G01760, OPUNC03G03950, OPUNC07G19860, OPUNC07G10970, OPUNC01G23720, OPUNC03G05310, OPUNC09G08630, OPUNC01G31430, OPUNC05G18030, OPUNC07G21420, OPUNC06G10020, OPUNC01G06790, OPUNC01G31260, OPUNC01G03680, OPUNC09G09680, OPUNC05G11400, OPUNC07G02110,
OPUNC07G19650, OPUNC12G05370, OPUNC01G23020, OPUNC05G22010, OPUNC06G23750, OPUNC01G41180, OPUNC08G01070, OPUNC05G09570, OPUNC03G19090, OPUNC02G22180, OPUNC10G12550, OPUNC09G12490, OPUNC06G13130, OPUNC08G13640, OPUNC07G03320, OPUNC12G15880, OPUNC04G12380, OPUNC04G27750, OPUNC08G13910, OPUNC04G14240, OPUNC04G11470, OPUNC05G19410, OPUNC01G28980, OPUNC05G18660, OPUNC02G04510,
OPUNC09G15190, OPUNC02G22480, OPUNC01G36750, OPUNC02G08560, OPUNC08G21530, OPUNC11G01830, OPUNC12G13180, OPUNC12G02780, OPUNC04G13710, OPUNC01G38950, OPUNC03G27570, OPUNC01G22600, OPUNC01G16160, OPUNC02G07710, OPUNC08G14500, OPUNC12G15210, OPUNC05G24610, OPUNC11G05600, OPUNC10G08930, OPUNC06G18020, OPUNC02G10850, OPUNC08G18430, OPUNC12G09920, OPUNC02G00910, OPUNC03G14780,
OPUNC01G01840, OPUNC09G01920, OPUNC01G18930, OPUNC10G08900, OPUNC10G13820, OPUNC02G32310, OPUNC09G00800, OPUNC01G43960, OPUNC11G15310, OPUNC08G21990, OPUNC02G02040, OPUNC04G22940, OPUNC02G16400, OPUNC11G11470, OPUNC09G15960, OPUNC03G18550, EPlOPUG00000000802, OPUNC09G12390, LSM4, OPUNC08G08250, OPUNC05G07640, EPlOPUG00000000742, OPUNC07G06590, OPUNC02G11950, OPUNC01G18770,
OPUNC11G15530, OPUNC03G13410, OPUNC12G17220, OPUNC10G14750, OPUNC12G10830, OPUNC03G16000, OPUNC10G16090, EPlOPUG00000000441, OPUNC09G17440, OPUNC01G43820, OPUNC01G39260, OPUNC02G31560, OPUNC09G06370, OPUNC01G33980, OPUNC02G28350, OPUNC01G33230, OPUNC10G02830, EPlOPUG00000001825, OPUNC10G12420, OPUNC03G29530, OPUNC01G28690, OPUNC05G14340, OPUNC12G12010, OPUNC07G00360, OPUNC06G08870,
OPUNC07G04330, OPUNC09G11010, OPUNC06G20370, OPUNC02G01290, OPUNC05G17630, OPUNC04G22170, OPUNC06G09650, OPUNC12G02170, OPUNC05G13330, OPUNC06G10660, OPUNC01G01200, OPUNC01G16030, OPUNC02G35040, OPUNC10G06430, OPUNC06G04940, OPUNC06G19810, OPUNC01G36460, OPUNC04G14250, OPUNC04G00760, OPUNC06G14540, OPUNC01G33220, OPUNC01G06280, OPUNC01G06100, OPUNC08G09940, OPUNC01G22800,
OPUNC07G02470, OPUNC07G06990, OPUNC07G03810, OPUNC09G16050, OPUNC01G43780, OPUNC03G29140, OPUNC02G04680, OPUNC07G24390, OPUNC06G09210, OPUNC05G22250, OPUNC05G09160, OPUNC10G06610, OPUNC05G14590, OPUNC10G12890, OPUNC01G09510, OPUNC07G22090, OPUNC04G12180, OPUNC08G01790, OPUNC01G11500, OPUNC07G25890, OPUNC10G16200, OPUNC02G31160, OPUNC08G20750, OPUNC02G05800, OPUNC06G19980,
OPUNC03G16090, OPUNC09G15750, OPUNC09G15800, OPUNC04G25570, OPUNC10G08770, OPUNC05G19940, OPUNC02G15510, OPUNC11G05030, OPUNC07G03830, OPUNC06G12230, OPUNC09G15210, OPUNC12G03820, OPUNC12G04650, OPUNC10G04180, OPUNC04G02040, OPUNC03G06610, OPUNC01G23390, OPUNC11G05280, OPUNC04G23050, OPUNC07G01660, OPUNC01G14680, OPUNC05G23180, OPUNC07G08210, OPUNC03G24680, OPUNC12G09480,
OPUNC03G37570, OPUNC02G04050, OPUNC07G17580, OPUNC07G21400, OPUNC05G12710, OPUNC09G05810, OPUNC05G17150, OPUNC02G01970, OPUNC12G14370, OPUNC11G01120, OPUNC10G01430, OPUNC03G15130, OPUNC06G21620, OPUNC05G02190, OPUNC06G20380, OPUNC03G05680, OPUNC11G09540, OPUNC07G14130, OPUNC04G27850, OPUNC12G12700, OPUNC01G13520, OPUNC02G19230, OPUNC05G10030, OPUNC01G14870, OPUNC01G40260,
OPUNC03G07250, OPUNC03G03970, OPUNC07G18680, OPUNC01G31720, OPUNC06G17020, OPUNC06G04280, OPUNC01G31830, OPUNC07G08920, OPUNC01G43250, OPUNC05G14500, OPUNC01G41320, OPUNC02G18930, OPUNC11G11560, OPUNC02G12080, OPUNC04G15410, OPUNC05G03150, OPUNC01G01520, OPUNC08G02020, OPUNC09G11140, OPUNC11G10440, MCM7, EPlOPUG00000003229, OPUNC10G16600, OPUNC06G08280, OPUNC01G31190,
OPUNC08G18000, OPUNC01G41820, OPUNC07G16910, OPUNC04G15450, OPUNC09G17610, OPUNC08G15420, OPUNC08G17070, OPUNC07G06630, OPUNC10G08250, OPUNC04G00970, OPUNC10G16360, OPUNC01G02040, OPUNC01G11210, OPUNC02G22280, OPUNC05G16630, OPUNC02G08300, OPUNC01G28620, OPUNC08G05100, OPUNC03G22580, OPUNC04G13680, OPUNC10G06400, OPUNC10G16490, OPUNC12G01960, OPUNC08G14830, OPUNC05G11070,
OPUNC02G25680, OPUNC03G24110, OPUNC02G09500, OPUNC04G05790, OPUNC03G15990, OPUNC11G16480, OPUNC02G29670, OPUNC02G24610, OPUNC06G09040, OPUNC09G02990, OPUNC05G21860, OPUNC06G10260, OPUNC01G22680, OPUNC01G43080, OPUNC05G25140, EPlOPUG00000004822, OPUNC05G22040, OPUNC01G06050, OPUNC08G02560, OPUNC02G12350, OPUNC05G05450, OPUNC02G16880, OPUNC10G11280, OPUNC06G24190, OPUNC06G14280,
OPUNC03G07530, OPUNC08G11220, EPlOPUG00000001270, OPUNC03G36390, OPUNC03G05650, OPUNC08G04560, OPUNC01G09340, OPUNC02G01830, OPUNC01G17990, OPUNC10G14350, EPlOPUG00000003919, OPUNC02G01120, OPUNC05G04030, OPUNC03G03680, OPUNC07G16520, OPUNC03G26140, OPUNC01G24770, OPUNC02G35700, OPUNC05G11100, OPUNC11G14820, OPUNC07G13430, OPUNC05G05120, OPUNC06G23470, OPUNC04G09580, OPUNC08G17660,
OPUNC11G18200, OPUNC01G29490, OPUNC12G08950, OPUNC09G01230, OPUNC10G08810, EPlOPUG00000001132, OPUNC08G05970, OPUNC03G04900, OPUNC01G25710, OPUNC11G17880, OPUNC03G27870, OPUNC04G23900, OPUNC01G13430, OPUNC04G21170, OPUNC01G17070, OPUNC08G09400, EPlOPUG00000004890, OPUNC02G08750, OPUNC10G15970, OPUNC02G15480, OPUNC06G00680, EPlOPUG00000001573, OPUNC08G16420, OPUNC05G11040, OPUNC10G17100,
OPUNC07G24010, OPUNC05G07870, OPUNC07G12470, OPUNC03G24810, OPUNC10G13260, OPUNC05G22290, OPUNC05G07010, OPUNC09G16250, OPUNC04G00830, OPUNC07G22540, OPUNC03G22560, OP_Ba0021N11.22, OPUNC03G34270, OPUNC04G21190, OPUNC08G16380, OPUNC02G00750, OPUNC01G36730, OPUNC02G10180, OPUNC03G21140, OPUNC08G00940, OPUNC04G07630, OPUNC01G19390, OPUNC04G22470, OPUNC03G38430, OPUNC05G06010,
OPUNC04G21230, OPUNC05G05170, OPUNC05G22220, OPUNC07G20130, OPUNC02G02210, OP_Ba0021N11.8, OPUNC05G11520, OPUNC02G35450, EPlOPUG00000004191, OPUNC03G07120, OPUNC01G09970, OPUNC11G07360, OPUNC07G20320, OPUNC08G18240, OPUNC08G14180, OPUNC02G06950, OPUNC04G14130, OPUNC02G31270, OPUNC03G36860, OPUNC07G06420, OPUNC07G01970, OPUNC01G00090, OPUNC06G16980, OPUNC04G20760, OPUNC07G23510,
OPUNC11G02600, OPUNC02G09130, OPUNC08G13420, OPUNC02G16350, OPUNC03G19980, OPUNC12G16080, OPUNC04G21820, OPUNC03G30750, OPUNC01G38070, OPUNC01G40800, OPUNC07G09350, OPUNC04G23040, OPUNC02G01690, OPUNC03G07170, OPUNC02G23540, OPUNC09G15640, OPUNC05G14900, OPUNC05G08660, OPUNC12G15150, OPUNC08G09580, OPUNC02G35540, OPUNC01G22920, OPUNC05G15860, OPUNC05G02440, OPUNC04G24790,
OPUNC04G03840, OPUNC03G17100, EPlOPUG00000004182, OPUNC06G08340, OPUNC05G00780, OPUNC03G35840, OPUNC01G01330, OPUNC09G10470, OPUNC10G03460, OPUNC04G06400, OPUNC07G23060, OPUNC07G08570, OPUNC08G16600, OPUNC02G28420, OPUNC02G12910, OPUNC03G31740, OPUNC02G11620, OPUNC04G20880, OPUNC02G00970, OPUNC07G16790, OPUNC07G24990, OPUNC10G17800, OPUNC02G21770, OPUNC10G10920, OPUNC08G13480,
OPUNC12G04330, OPUNC06G16550, OPUNC12G02490, OPUNC05G17990, OPUNC11G15980, OPUNC03G21820, OPUNC10G11380, OPUNC02G25360, OPUNC11G15150, OPUNC01G29390, OPUNC01G13660, OPUNC02G35220, OPUNC06G22080, OPUNC01G21560, OPUNC01G13230, OPUNC03G10070, OPUNC01G15740, OPUNC04G25650, OPUNC11G08920, OPUNC11G16070, OPUNC01G03420, OPUNC01G26910, OPUNC04G11080, OPUNC07G22470, OPUNC05G20380,
OPUNC05G10160, OPUNC06G15320, OPUNC12G11550, OPUNC12G11200, OPUNC01G22610, OPUNC04G08940, OPUNC06G13170, OPUNC02G09940, OPUNC04G04490, OPUNC02G07920, OPUNC01G37370, OPUNC07G15560, OPUNC10G14060, OPUNC06G06470, OPUNC06G10010, OPUNC01G44870, OPUNC04G24220, OPUNC09G18470, OPUNC01G04160, OPUNC03G13160, OPUNC04G16170, EPlOPUG00000000407, OPUNC06G10150, OPUNC04G00380, EPlOPUG00000002108,
OPUNC01G11410, OPUNC01G09780, OPUNC06G15350, OPUNC04G01040, EPlOPUG00000002470, OPUNC05G20540, OPUNC12G03430, OPUNC01G30580, OPUNC08G01810, OPUNC09G07220, OPUNC12G14710, OPUNC10G09490, EPlOPUG00000001381, OPUNC09G05530, OPUNC05G18620, OPUNC10G08750, EPlOPUG00000004403, OPUNC01G33990, OPUNC03G07040, OPUNC01G09190, OPUNC03G00480, OPUNC06G21350, OPUNC01G27090, OPUNC07G06890, OPUNC09G12520,
OPUNC02G19820, OPUNC04G17190, OPUNC01G08950, OPUNC03G30630, OPUNC01G20940, OPUNC07G06330, OPUNC01G36140, OPUNC06G25400, EPlOPUG00000000152, OPUNC09G15330, OPUNC02G30680, OPUNC12G12340, OPUNC12G13120, OPUNC02G11150, OPUNC03G23300, OPUNC03G12550, OPUNC10G12720, OPUNC09G13990, OPUNC06G02280, OPUNC02G02120, OPUNC06G03570, OPUNC04G24510, OPUNC08G18740, OPUNC07G04520, OPUNC03G00100,
OPUNC02G25760, OPUNC01G08820, OPUNC07G13550, OPUNC06G22050, OPUNC01G19590, OPUNC05G19210, OPUNC03G26160, OPUNC03G38680, OPUNC06G21760, OPUNC01G08390, OPUNC11G08250, EPlOPUG00000004762, OPUNC05G22030, OPUNC07G19830, OPUNC01G39740, OPUNC03G32670, OPUNC01G24130, OPUNC07G03350, OPUNC02G16840, EPlOPUG00000004868, OPUNC07G03680, OPUNC10G15110, OPUNC01G06190, OPUNC02G14770, OPUNC06G01780,
OPUNC10G07460, OPUNC06G07710, OPUNC03G01670, OPUNC01G44030, OPUNC01G04520, OPUNC05G05890, OPUNC08G20550, OPUNC04G01020, OPUNC10G16660, OPUNC12G12790, OPUNC06G05220, OPUNC03G08370, OPUNC06G19430, OPUNC10G06270, OPUNC02G23830, OPUNC01G11350, OPUNC04G21570, OPUNC07G22300, OPUNC12G16010, EPlOPUG00000001421, OPUNC12G13090, OPUNC05G23950, OPUNC09G10130, OPUNC10G08540, OPUNC07G00400,
OPUNC07G22830, OPUNC01G03430, OPUNC05G11140, OPUNC11G00830, OPUNC07G23440, OPUNC04G17300, OPUNC09G17890, OPUNC07G02680, OPUNC01G20280, OPUNC04G23010, OPUNC04G20340, OPUNC04G07990, OPUNC02G30530, EPlOPUG00000000272, EPlOPUG00000001717, OPUNC08G14450, OPUNC05G20880, OPUNC01G37960, OPUNC06G03040, OPUNC08G06780, OPUNC06G14470, OPUNC01G37230, OPUNC02G15600, OPUNC03G21730, OPUNC04G13450,
OPUNC03G20490, OPUNC11G06650, OPUNC06G08140, OPUNC11G17520, OPUNC06G18380, OPUNC11G02960, OPUNC04G25880, OPUNC11G16020, OPUNC03G33440, OPUNC03G04650, OPUNC03G21210, OPUNC01G22440, OPUNC08G07440, OPUNC12G08590, OPUNC01G36410, OPUNC07G12940, OPUNC10G16120, OPUNC07G00040, OPUNC06G16400, OPUNC09G12510, OPUNC04G18260, OPUNC10G15620, OPUNC03G13170, OPUNC03G29490, OPUNC06G17210,
OPUNC11G08190, OPUNC06G13640, OPUNC10G06590, OPUNC08G19980, OPUNC04G05710, OPUNC03G04140, OPUNC01G30000, OPUNC07G01250, OPUNC06G11350, OPUNC10G16550, OPUNC02G17430, OPUNC08G21900, OPUNC09G14000, OPUNC10G08200, OPUNC03G31460, OPUNC03G11760, OPUNC05G15430, OPUNC07G04510, OPUNC04G02240, OPUNC01G37470, OPUNC08G08750, OPUNC08G21240, OPUNC06G16590, EPlOPUG00000001538, OPUNC02G14830,
OPUNC06G20250, OPUNC07G04290, OPUNC09G14930, OPUNC01G33650, OPUNC03G12370, OPUNC05G01040, OPUNC10G17850, EPlOPUG00000002940, OPUNC03G01850, OPUNC01G07430, OPUNC04G17780, OPUNC10G13830, OPUNC11G06110, OPUNC03G21150, OPUNC06G03920, OPUNC02G00710, OPUNC12G08020, OPUNC06G09900, OPUNC03G34400, OPUNC06G03030, OPUNC08G20810, OPUNC03G36900, OPUNC03G08130, OPUNC04G19370, EPlOPUG00000003514,
OPUNC02G15110, OPUNC01G05380, OPUNC04G07070, OPUNC02G01460, OPUNC10G11780, OPUNC02G05170, OPUNC11G11440, OPUNC08G07980, OPUNC01G11020, OPUNC02G04280, OPUNC07G09730, OPUNC01G03440, OPUNC08G14310, OPUNC10G14090, OPUNC10G10680, OPUNC09G18770, OPUNC06G18010, OPUNC04G27860, OPUNC06G12050, OPUNC01G33760, OPUNC04G09270, OPUNC01G18940, OPUNC03G25680, OPUNC03G23500, OPUNC07G05320,
OPUNC01G19520, OPUNC03G20470, OPUNC08G18910, OPUNC05G13380, OPUNC02G31370, OPUNC01G08730, OPUNC03G30010, OPUNC08G09550, OPUNC04G04100, OPUNC01G22190, OPUNC02G21010, OPUNC09G16360, OPUNC06G07680, EPlOPUG00000001221, OPUNC01G10250, OPUNC08G21520, OPUNC08G19190, EPlOPUG00000001719, EPlOPUG00000003398, OPUNC05G11340, OPUNC01G13880, OPUNC01G04060, OPUNC08G14880, OPUNC02G20680, OPUNC03G34670,
OPUNC07G07370, OPUNC11G13330, OPUNC09G00130, OPUNC10G00290, OPUNC04G02160, OPUNC04G23730, OPUNC04G21460, OPUNC07G09790, OPUNC05G18450, OPUNC03G24760, OPUNC09G17990, OPUNC05G03060, OPUNC01G41170, OPUNC01G41580, OPUNC01G30210, OPUNC07G07290, OPUNC04G28340, OPUNC07G17340, OPUNC01G20690, EPlOPUG00000000378, OPUNC09G00180, EPlOPUG00000001277, OPUNC11G13150, OPUNC12G09260, OPUNC04G04900,
OPUNC03G11030, OPUNC08G04400, OPUNC10G17570, OPUNC02G02510, OPUNC11G10420, OPUNC01G44730, EPlOPUG00000001158, OPUNC03G08610, OPUNC10G07230, OPUNC11G13430, OPUNC02G02600, OPUNC01G26860, OPUNC03G17610, OPUNC03G16210, OPUNC02G21830, EPlOPUG00000004515, OPUNC10G03800, OPUNC05G00220, OPUNC05G13520, OPUNC03G32040, OPUNC10G02370, OPUNC08G06900, OPUNC02G25660, OPUNC03G10140, OPUNC05G16870,
OPUNC01G25980, OPUNC03G25690, OPUNC01G14670, OPUNC01G44150, OPUNC01G11000, OPUNC01G14510, OPUNC03G29940, OPUNC09G14480, OPUNC05G25250, OPUNC01G04570, OPUNC10G18250, OPUNC01G09870, OPUNC04G23930, OPUNC10G16950, OPUNC03G11120, OPUNC03G28500, OPUNC01G11530, OPUNC02G20690, OPUNC02G07870, OPUNC01G24330, OPUNC05G15640, EPlOPUG00000002804, OPUNC05G01080, OPUNC02G03190, OPUNC09G13430,
OPUNC03G25410, OPUNC11G06330, OPUNC02G35180, OPUNC03G38710, OPUNC02G11590, OPUNC02G12550, OPUNC12G01900, OPUNC04G15240, OPUNC02G26690, OPUNC10G14020, OPUNC02G23450, OPUNC02G15440, OPUNC11G02870, OPUNC12G09360, OPUNC01G44370, OPUNC07G13460, OPUNC08G05920, OPUNC12G17980, OPUNC04G13990, OPUNC10G12060, OPUNC10G00820, OPUNC12G02130, OPUNC01G16020, OPUNC01G00670, OPUNC04G27380,
OPUNC03G21930, OPUNC10G15510, OPUNC06G21660, OPUNC02G05530, OPUNC01G25510, OPUNC02G06740, OPUNC11G18260, OPUNC03G15320, OPUNC07G06580, OPUNC01G26210, OPUNC07G07740, OPUNC05G20950, OPUNC07G03690, OPUNC06G14210, OPUNC08G12430, OPUNC04G04210, OPUNC02G33000, OPUNC06G25880, OPUNC11G13340, OPUNC02G01630, OPUNC04G09050, OPUNC11G13730, OPUNC08G03300, OPUNC02G33070, OPUNC02G01150,
OPUNC01G43800, OPUNC01G12930, OPUNC05G16850, OPUNC02G27140, OPUNC09G12340, OPUNC03G32890, OPUNC08G11060, OPUNC02G06100, OPUNC12G16200, OPUNC04G16880, OPUNC11G13040, OPUNC07G13510, OPUNC11G00430, OPUNC02G23620, OPUNC08G03110, OPUNC04G16060, OPUNC08G18860, OPUNC11G02650, OPUNC07G21310, OPUNC04G24300, OPUNC01G36950, OPUNC11G02250, OPUNC08G01410, OPUNC03G27260, OPUNC04G07930,
OPUNC05G17080, OPUNC04G08400, OPUNC01G13600, OPUNC03G05080, OPUNC06G20740, OPUNC02G04780, OPUNC09G04950, OPUNC06G03620, OPUNC01G30030, OPUNC06G24640, OPUNC02G19620, OPUNC05G22510, OPUNC04G11180, OPUNC07G19520, OPUNC03G07830, OPUNC10G13740, OPUNC05G08830, OPUNC11G10120, OPUNC08G21550, OPUNC02G00330, OPUNC07G18620, OPUNC02G04030, OPUNC08G19100, OPUNC02G17450, OPUNC01G20250,
OPUNC08G10640, OPUNC03G16960, OPUNC03G29010, OPUNC03G20320, OPUNC10G13500, OPUNC09G09470, OPUNC03G29450, OPUNC11G04900, OPUNC05G25000, OPUNC09G01330, OPUNC01G18690, OPUNC06G20110, OPUNC07G16700, OPUNC06G14560, OPUNC09G08890, OPUNC03G22780, OPUNC02G03330, OPUNC08G19460, OPUNC03G14630, OPUNC04G14140, OPUNC01G16240, OPUNC11G02050, OPUNC04G23510, OPUNC07G20190, OPUNC06G18210,
OPUNC11G04860, OPUNC01G00360, OPUNC08G06790, OPUNC07G04210, OPUNC12G10930, OPUNC06G19340, OPUNC08G18820, OPUNC06G04050, EPlOPUG00000003431, OPUNC01G27410, OPUNC01G33480, OPUNC05G00850, OPUNC01G33300, OPUNC03G10780, OPUNC03G02280, OPUNC02G22410, OPUNC05G13260, OPUNC01G29340, OPUNC02G22950, OPUNC01G19080, OPUNC04G05020, OPUNC12G11040, OPUNC07G23090, OPUNC05G15730, OPUNC09G12710,
OPUNC09G01450, OPUNC01G06300, OPUNC12G04160, OPUNC05G21070, OPUNC02G22060, OPUNC06G05440, OPUNC02G06990, OPUNC04G08490, OPUNC09G00460, OPUNC02G03200, OPUNC01G15500, OPUNC04G13930, OPUNC06G25890, OPUNC01G38660, OPUNC03G24850, OPUNC01G04560, OPUNC03G28700, OPUNC04G21400, OPUNC07G10980, OPUNC01G10010, OPUNC02G20260, OPUNC08G03660, OPUNC03G14080, OPUNC09G14380, OPUNC06G10430,
EPlOPUG00000000914, OPUNC09G16070, OPUNC10G10880, OPUNC07G22120, OPUNC04G11020, OPUNC02G02810, EPlOPUG00000003948, OPUNC07G03450, OPUNC11G15390, OPUNC01G21200, OPUNC07G23880, OPUNC03G29990, OPUNC06G20210, OPUNC03G21760, OPUNC01G22860, OPUNC02G12240, OPUNC05G25790, OPUNC04G00950, OPUNC09G14200, OPUNC02G27270, OPUNC04G08860, OPUNC09G16310, OPUNC11G06930, OPUNC02G17370, OPUNC02G05210,
OPUNC01G22810, OPUNC04G14680, OPUNC06G23830, OPUNC11G17150, OPUNC03G04660, OPUNC04G18080, OPUNC03G14320, OPUNC05G25010, OPUNC05G00870, OPUNC01G16220, OPUNC02G17420, OPUNC05G20970, OPUNC10G06930, OPUNC03G03430, OPUNC04G17340, OPUNC04G16160, OPUNC12G10940, OPUNC01G44720, OPUNC11G13780, OPUNC12G16580, OPUNC11G10980, OPUNC08G08590, OPUNC05G22750, OPUNC06G05480, OPUNC04G09680,
OPUNC02G14390, OPUNC05G23700, OPUNC10G01230, OPUNC10G15860, OPUNC01G10090, OPUNC05G03610, OPUNC06G16350, OPUNC06G18160, OPUNC04G24330, OPUNC08G12230, OPUNC04G02510, OPUNC05G14210, OPUNC09G01790, OPUNC07G23310, OPUNC05G00260, OPUNC01G21410, OPUNC04G09120, OPUNC04G12130, OPUNC12G17060, OPUNC09G06590, OPUNC01G44500, OPUNC03G03070, EPlOPUG00000000349, OPUNC08G02270, OPUNC01G29330,
OPUNC02G07940, OPUNC01G26620, OPUNC06G06090, OPUNC03G06900, OPUNC12G00160, OPUNC02G35370, OPUNC11G11330, OPUNC09G13210, OPUNC05G23060, OPUNC01G35950, OPUNC03G34450, OPUNC09G12570, OPUNC05G11460, OPUNC09G05870, EPlOPUG00000002999, OPUNC01G02850, OPUNC01G31580, EPlOPUG00000002349, OPUNC02G31850, EPlOPUG00000004303, OPUNC03G03460, OPUNC03G23590, OPUNC05G07270, OPUNC04G22430, OPUNC06G25150,
OPUNC07G17730, OPUNC12G13300, OPUNC11G16780, OPUNC05G11630, OPUNC03G26540, OPUNC12G16420, OPUNC01G19480, OPUNC04G00330, OPUNC05G05850, OPUNC04G22840, OPUNC01G14130, OPUNC01G44600, OPUNC03G33590, OPUNC04G14810, OPUNC08G01020, OPUNC02G30400, EPlOPUG00000001917, OPUNC01G16380, OPUNC07G03820, OPUNC08G03430, OPUNC01G22650, OPUNC09G16410, OPUNC11G03040, OPUNC04G24870, OPUNC01G26540,
OPUNC01G14600, OPUNC04G07660, OPUNC07G21560, OPUNC10G03000, OPUNC12G11430, OPUNC05G06580, OPUNC01G37130, OPUNC05G11500, OPUNC03G33810, OPUNC02G17520, OPUNC08G00430, OPUNC07G22100, OPUNC11G12900, OPUNC03G28170, OPUNC08G18870, OPUNC05G05030, OPUNC01G32380, MED10, OPUNC06G05030, OPUNC03G32680, OPUNC01G25430, OPUNC03G16900, OPUNC07G24400, OPUNC02G09260, OPUNC11G20170,
OPUNC01G10200, OPUNC03G23280, OPUNC06G21280, OPUNC03G07870, EPlOPUG00000004713, OPUNC08G11580, OPUNC07G23630, OPUNC10G09930, OPUNC11G08220, OPUNC07G12500, OPUNC05G09190, OPUNC01G05640, OPUNC04G25860, OPUNC04G11440, OPUNC01G01280, OPUNC09G06740, OPUNC04G26430, OPUNC03G07570, OPUNC01G06610, OPUNC01G05950, OPUNC02G22400, OPUNC11G11520, OPUNC05G12540, OPUNC01G21440, OPUNC09G02610,
OPUNC05G11290, OPUNC04G27830, OPUNC08G10580, OPUNC03G07010, OPUNC06G23940, OPUNC01G01020, OPUNC03G36680, EPlOPUG00000004623, OPUNC03G03260, OPUNC08G01230, OPUNC01G38250, OPUNC06G16420, OPUNC04G19360, OPUNC01G13890, OPUNC08G17490, OPUNC05G09720, OPUNC02G06800, OPUNC02G32680, OPUNC05G12050, OPUNC08G18880, OPUNC09G05670, OPUNC07G22920, OPUNC07G10070, OPUNC02G27830, OPUNC06G16850,
OPUNC09G02840, OPUNC03G26640, OPUNC03G17790, OPUNC01G10890, OPUNC02G06910, OPUNC09G12090, OPUNC07G16850, OPUNC04G03630, OPUNC01G06880, OPUNC03G03980, OPUNC05G24220, OPUNC08G15060, EPlOPUG00000003634, OPUNC12G04320, OPUNC03G10830, OPUNC01G05240, OPUNC07G08230, OPUNC02G09550, OPUNC09G05680, OPUNC04G19600, OPUNC02G05360, OPUNC12G08840, OPUNC01G04360, OPUNC10G12790, OPUNC04G18480,
OPUNC06G06010, OPUNC03G03490, OPUNC01G32400, OPUNC03G06050, OPUNC03G20240, OPUNC01G08890, OPUNC03G36210, OPUNC03G30960, OPUNC04G09100, OPUNC01G40330, OPUNC04G12990, OPUNC12G09890, OPUNC03G16300, OPUNC07G14610, OPUNC06G09770, OPUNC07G16180, OPUNC09G06220, OPUNC10G02190, OPUNC01G03360, OPUNC06G16700, OPUNC04G12270, OPUNC06G14700, OPUNC03G16840, OPUNC07G03500, OPUNC05G25470,
OPUNC12G16230, OPUNC04G13320, OPUNC12G13380, OPUNC06G07820, OPUNC09G07500, EPlOPUG00000000279, OPUNC05G21490, OPUNC11G18310, OPUNC06G23660, OPUNC12G17480, OPUNC08G12580, OPUNC04G11870, OPUNC08G08980, OPUNC10G11920, OPUNC02G21800, OPUNC12G02120, OPUNC09G16550, OPUNC04G17650, OPUNC01G07770, OPUNC03G28950, OPUNC04G08450, OPUNC02G26020, OPUNC01G39400, OPUNC06G14570, OPUNC06G00020,
OPUNC03G29460, OPUNC01G33380, OPUNC11G19310, OPUNC05G08570, OPUNC03G00370, EPlOPUG00000003247, OPUNC03G27490, OPUNC06G22730, OPUNC07G03430, OPUNC02G26500, OPUNC12G11590, OPUNC01G43670, OPUNC02G33160, OPUNC11G05070, OPUNC04G16610, OPUNC01G13610, OPUNC07G17390, OPUNC01G13130, OPUNC09G13020, OPUNC08G05490, OPUNC11G00100, OPUNC09G17710, OPUNC07G02880, OPUNC02G06570, OPUNC10G16000
